MapMan bin: Nutrient uptake > nitrogen assimilation > aspartate aminotransferase
Species: Solanum lycopersicum
Database: MapMan bin assignment (PLAZA 5.0)
Identifier: 25.1.6
Parent bin: Nutrient uptake > nitrogen assimilation

Genes assigned to this bin (5):
Solyc07g032740.4 LOC101261642 LOC101244094 Solyc10g075170.3 LOC101260072
